Organism: Arachis ipaensis
Source: PlantRegMap
Method: promoter motif matches that lie in conserved elements or pass the FunTFBS conservation filter

Targets with a functional binding site (FunTFBS) (5):
Araip.8I70V Araip.8RI4G Araip.9Q1TC Araip.D2DUM Araip.Z3G4D

Targets with a motif in a conserved element (86):
Araip.0BB7B, Araip.0T3KZ, Araip.0WD88, Araip.15VWD, Araip.194YI, Araip.19QZ0, Araip.2GB7B, Araip.2U4CZ, Araip.2X9U0, Araip.3TN6J, Araip.44YV3, Araip.49RA3, Araip.5HJ7H, Araip.5YV6C, Araip.669KS, Araip.6FG7P, Araip.6GD3B, Araip.6SV8R, Araip.7QT5G, Araip.7ZL4W, Araip.80FN1, Araip.9H1PZ, Araip.A1IRP, Araip.A2M1Q, Araip.AR1XP,
Araip.AU9H9, Araip.AUY0Y, Araip.B0X6L, Araip.B9VV8, Araip.BG6Z3, Araip.C34P5, Araip.C52IZ, Araip.CCK8X, Araip.D9BED, Araip.DAZ2J, Araip.DT9Q2, Araip.E1NZL, Araip.EG4U9, Araip.EN8LS, Araip.F77JF, Araip.FI1A9, Araip.G99TB, Araip.H8AK6, Araip.HT494, Araip.HZM02, Araip.ILM7Y, Araip.J9TS3, Araip.JG35V, Araip.JTD88, Araip.K30VV,
Araip.K9WPJ, Araip.L9LJC, Araip.LCP2B, Araip.LG7R1, Araip.LN16T, Araip.LQJ0X, Araip.M1KE3, Araip.M37KP, Araip.M7KNZ, Araip.MAF20, Araip.MAP4C, Araip.N6UTJ, Araip.NA2UP, Araip.NB8V5, Araip.NI7F5, Araip.PKB5H, Araip.PYL7B, Araip.Q260M, Araip.Q2WS6, Araip.Q8L4F, Araip.R5EGC, Araip.RG980, Araip.SV52G, Araip.T9GS8, Araip.TW0D4,
Araip.UA932, Araip.UB4NA, Araip.URC0Q, Araip.V7BYX, Araip.V8UYA, Araip.W6M4V, Araip.W87M0, Araip.WG7TH, Araip.X8CZT, Araip.YF2HP, Araip.YK09Y

Regulon: Araip.NP0MM targets
